Cytoskeleton organisation > actin and tubulin folding
Zea mays, MapMan bin assignment (PLAZA 5.0)

Identifier: 20.3
Parent bin: Cytoskeleton organisation
Child terms with annotated genes: Cytoskeleton organisation > actin and tubulin folding > CCT chaperonin folding complex (13); Cytoskeleton organisation > actin and tubulin folding > Prefoldin co-chaperone complex (16); Cytoskeleton organisation > actin and tubulin folding > post-CCT Tubulin folding pathway (6)

Cytoskeleton organisation > actin and tubulin folding > CCT chaperonin folding complex (13):
LOC100285961, LOC100191320, LOC100191456, LOC103634709, LOC100272988, LOC100283716, LOC100382493, LOC100193477, LOC103654524, LOC100272855, LOC103654781, LOC100282671, LOC100272316

Cytoskeleton organisation > actin and tubulin folding > Prefoldin co-chaperone complex (16):
LOC100282212, LOC100282285, LOC100282989, LOC100283660, LOC100284633, LOC103626045, LOC103648083, LOC542028, Zm00001eb139040, Zm00001eb151600, Zm00001eb225310, Zm00001eb258640, Zm00001eb269380, Zm00001eb310800, Zm00001eb344510, Zm00001eb415970

Cytoskeleton organisation > actin and tubulin folding > post-CCT Tubulin folding pathway (6):
- LOC100193227 (uncharacterized LOC100193227)
- LOC103627298 (tubulin-folding cofactor C)
- LOC100273796 (Tubulin-folding cofactor D)
- LOC100281977 (uncharacterized LOC100281977)
- LOC100273974 (Tubulin-specific chaperone E)
- LOC100282799 (ADP-ribosylation factor)
